Pathway: Ascorbate and aldarate metabolism - Hyphococcus flavus
KEGG pathway hfl00053
Organism: Hyphococcus flavus (Prokaryotes > Bacteria > Alphaproteobacteria > Hyphococcus)
Genes are placed on KEGG's reference pathway by orthology. The organism may not use every step.
Class: Metabolism > Carbohydrate metabolism

UDP-GlcA/GalA biosynthesis, UDP-Glc => UDP-GlcA => UDP-GalA (module M00999, complete in this genome)
1) UDP-glucose => UDP-glucuronate. UDP-glucose + H2O + 2 NAD+ <=> UDP-glucuronate + 2 NADH + 2 H+ (R00286, EC 1.1.1.22). Catalysed by UDPglucose 6-dehydrogenase: PUV54_02655.
2) UDP-glucuronate <=> UDP-D-galacturonate (R01385, EC 5.1.3.6). Catalysed by UDP-glucuronate 4-epimerase: PUV54_00865.

Further reactions
* L-Gulonate <=> L-Gulono-1,4-lactone. L-Gulono-1,4-lactone + H2O <=> L-Gulonate (R02933, EC 3.1.1.17). Catalysed by gluconolactonase: PUV54_07065.
* D-Glucuronolactone <=> D-Glucarate. D-Glucuronolactone + NAD+ + 2 H2O <=> D-Glucarate + NADH + H+ (R02957, EC 1.2.1.3). Catalysed by aldehyde dehydrogenase (NAD+): PUV54_09115, PUV54_09380.
* 2,5-Dioxopentanoate <=> 2-Oxoglutarate. 2,5-Dioxopentanoate + NADP+ + H2O <=> 2-Oxoglutarate + NADPH + H+ (R00264, EC 1.2.1.3). Catalysed by aldehyde dehydrogenase (NAD+): PUV54_09115, PUV54_09380.

Modules complete in this genome
* UDP-GlcA/GalA biosynthesis, UDP-Glc => UDP-GlcA => UDP-GalA (M00999)
